Pathway: O-Antigen repeat unit biosynthesis - Pseudarthrobacter sp. NIBRBAC000502771
KEGG pathway psni00542
Organism: Pseudarthrobacter sp. NIBRBAC000502771 (Prokaryotes > Bacteria > Actinomycetota > Pseudarthrobacter)
Genes are placed on KEGG's reference pathway by orthology. The organism may not use every step.
Class: Metabolism > Glycan biosynthesis and metabolism

O-antigen is a repetitive glycan polymer synthesized as the most variable part in the lipopolysaccharide (LPS) biosynthesis (map00541). Structural diversity of O-antigen repeat units results from genetic diversity as summarized here for completely sequenced Escherichia coli genomes, many of which are for pathogenic strains.

Genes:
NIBR502771_12595: undecaprenyl/decaprenyl-phosphate alpha-N-acetylglucosaminyl 1-phosphate transferase [K02851; EC 2.7.8.33, 2.7.8.35]
